Cagra.1809s0003 targets
Capsella grandiflora, PlantRegMap

Method: promoter motif matches that lie in conserved elements or pass the FunTFBS conservation filter

Targets with a functional binding site (FunTFBS) (3):
Cagra.0946s0025 Cagra.22034s0001 Cagra.4622s0001

Targets with a motif in a conserved element (64):
Cagra.0084s0055, Cagra.0096s0058, Cagra.0202s0039, Cagra.0259s0002, Cagra.0316s0044, Cagra.0342s0005, Cagra.0568s0025, Cagra.0568s0026, Cagra.0570s0021, Cagra.0618s0006, Cagra.0618s0007, Cagra.0635s0039, Cagra.0664s0085, Cagra.0690s0003, Cagra.0690s0051, Cagra.0799s0031, Cagra.0897s0042, Cagra.0990s0006, Cagra.0990s0007, Cagra.1013s0006, Cagra.1062s0030, Cagra.12607s0002, Cagra.1268s0007, Cagra.1301s0001, Cagra.1504s0008,
Cagra.1504s0009, Cagra.1508s0138, Cagra.1508s0141, Cagra.1671s0078, Cagra.1671s0079, Cagra.1725s0054, Cagra.1725s0055, Cagra.1725s0074, Cagra.1961s0060, Cagra.1968s0044, Cagra.1968s0148, Cagra.20869s0004, Cagra.2104s0003, Cagra.2519s0013, Cagra.2552s0027, Cagra.3060s0006, Cagra.3166s0046, Cagra.3264s0007, Cagra.3325s0009, Cagra.3359s0005, Cagra.3364s0013, Cagra.3807s0020, Cagra.3924s0004, Cagra.4122s0001, Cagra.4190s0018,
Cagra.4268s0006, Cagra.4290s0013, Cagra.4586s0007, Cagra.4734s0005, Cagra.4824s0003, Cagra.5120s0014, Cagra.5416s0006, Cagra.6152s0003, Cagra.6624s0008, Cagra.6942s0045, Cagra.6981s0005, Cagra.7053s0017, Cagra.7526s0016, Cagra.8287s0011
